Organism: Aedes aegypti. Proteins placed by automatic annotation (unreviewed entries).

Sub-pathway: D-glyceraldehyde 3-phosphate and glycerone phosphate from D-glucose
Step 1 of 4: hexokinase (EC 2.7.1.1); glucokinase (EC 2.7.1.2); mannokinase (EC 2.7.1.7). Genes: 5571932 (J9HT37), HK (Q5IKD9)
  D-glucose + ATP = D-glucose 6-phosphate + ADP + H(+) [RHEA:17825]
  a D-hexose + ATP = a D-hexose 6-phosphate + ADP + H(+) [RHEA:22740]
  D-fructose + ATP = D-fructose 6-phosphate + ADP + H(+) [RHEA:16125]
  D-mannose + ATP = D-mannose 6-phosphate + ADP + H(+) [RHEA:11028]
Step 2 of 4: glucose-6-phosphate isomerase (EC 5.3.1.9). Genes: 5577095 (Q16KI0)
  alpha-D-glucose 6-phosphate = beta-D-fructose 6-phosphate [RHEA:11816]
Step 3 of 4: 6-phosphofructokinase (EC 2.7.1.11). Genes: 5568472 (A0A6I8TDB1)
  beta-D-fructose 6-phosphate + ATP = beta-D-fructose 1,6-bisphosphate + ADP + H(+) [RHEA:16109]
Step 4 of 4: fructose-bisphosphate aldolase (EC 4.1.2.13). Genes: 5567031 (Q178U8)
  beta-D-fructose 1,6-bisphosphate = D-glyceraldehyde 3-phosphate + dihydroxyacetone phosphate [RHEA:14729]

Sub-pathway: D-glyceraldehyde 3-phosphate from glycerone phosphate
Step 1 of 1: triose-phosphate isomerase (EC 5.3.1.1). Genes: 5580166 (Q17HW3)
  D-glyceraldehyde 3-phosphate = dihydroxyacetone phosphate [RHEA:18585]

Sub-pathway: pyruvate from D-glyceraldehyde 3-phosphate
Step 1 of 5: glyceraldehyde-3-phosphate dehydrogenase (phosphorylating) (EC 1.2.1.12); glyceraldehyde-3-phosphate dehydrogenase (NAD(P)(+)) (phosphorylating) (EC 1.2.1.59). Genes: 23687404 (J9HYM2)
  D-glyceraldehyde 3-phosphate + phosphate + NAD(+) = (2R)-3-phospho-glyceroyl phosphate + NADH + H(+) [RHEA:10300]
Step 2 of 5: phosphoglycerate kinase (EC 2.7.2.3). Genes: PGK (Q8WQK8), 5565774 (Q8WQL0)
  (2R)-3-phosphoglycerate + ATP = (2R)-3-phospho-glyceroyl phosphate + ADP [RHEA:14801]
Step 5 of 5: pyruvate kinase (EC 2.7.1.40). Genes: 5565629 (Q16F38)
  pyruvate + ATP = phosphoenolpyruvate + ADP + H(+) [RHEA:18157]

Not placed at a step:
Other members. Genes: 5571664 (A0A6I8U719)

Pathway: glycolysis (carbohydrate degradation) in Aedes aegypti.
